PQBP1: predicted functional interactions
Reactome functional interaction network. Organism: Homo sapiens.

PQBP1 has a predicted functional interaction (classifier score) with ATXN1 (0.89), EWSR1 (0.94), LRIF1 (0.91), MED31 (0.89), RSRC1 (0.88).